Clusters of the STRING functional association network
Organism: Diploscapter pachys
Each line gives the genes, then the name.

WR25_07210 (COesterase domain-containing protein); WR25_09512 (Carboxylic ester hydrolase); WR25_15701 (Carboxylic ester hydrolase); WR25_08065 (Carboxylic ester hydrolase); WR25_25186 (Carboxylic ester hydrolase); WR25_23700 (Carboxylic ester hydrolase); WR25_23880 (COesterase domain-containing protein); WR25_04935 (Uncharacterized protein); WR25_07042 (Carboxylic ester hydrolase); WR25_13504 (Carboxylic ester hydrolase); WR25_06424 (Carboxylic ester hydrolase); WR25_10164 (Carboxylic ester hydrolase); WR25_22370 (Carboxylic ester hydrolase); WR25_15291 (Uncharacterized protein); WR25_14325 (COesterase domain-containing protein); WR25_11712 (COesterase domain-containing protein); WR25_20890 (COesterase domain-containing protein); WR25_14027 (COesterase domain-containing protein); WR25_03341 (COesterase domain-containing protein); WR25_12857 (Uncharacterized protein); WR25_17173 (Carboxylic ester hydrolase); WR25_17174 (Carboxylic ester hydrolase); WR25_16440 (Uncharacterized protein); WR25_01109 (COesterase domain-containing protein); WR25_24272 (Carboxylic ester hydrolase); WR25_10686 (Uncharacterized protein); WR25_24273 (Carboxylic ester hydrolase); WR25_10682 (Uncharacterized protein); WR25_08555 (COesterase domain-containing protein); WR25_12987 (Carboxylic ester hydrolase); WR25_20951 (Carboxylic ester hydrolase); WR25_25914 (Uncharacterized protein); WR25_25913 (Uncharacterized protein); WR25_25915 (Uncharacterized protein); WR25_20286 (Uncharacterized protein); WR25_20285 (Uncharacterized protein); WR25_26218 (UDPGT domain-containing protein); WR25_09601 (Carboxylic ester hydrolase); WR25_15994 (Carboxylic ester hydrolase); WR25_05327 (Uncharacterized protein) -> Carboxylesterase, type B, and Neurexins and neuroligins
WR25_07210 (COesterase domain-containing protein); WR25_09512 (Carboxylic ester hydrolase); WR25_15701 (Carboxylic ester hydrolase); WR25_08065 (Carboxylic ester hydrolase); WR25_23700 (Carboxylic ester hydrolase); WR25_23880 (COesterase domain-containing protein); WR25_04935 (Uncharacterized protein); WR25_07042 (Carboxylic ester hydrolase); WR25_13504 (Carboxylic ester hydrolase); WR25_22370 (Carboxylic ester hydrolase); WR25_15291 (Uncharacterized protein); WR25_14325 (COesterase domain-containing protein); WR25_11712 (COesterase domain-containing protein); WR25_20890 (COesterase domain-containing protein); WR25_14027 (COesterase domain-containing protein); WR25_03341 (COesterase domain-containing protein); WR25_12857 (Uncharacterized protein); WR25_17173 (Carboxylic ester hydrolase); WR25_17174 (Carboxylic ester hydrolase); WR25_16440 (Uncharacterized protein); WR25_24272 (Carboxylic ester hydrolase); WR25_10686 (Uncharacterized protein); WR25_24273 (Carboxylic ester hydrolase); WR25_10682 (Uncharacterized protein); WR25_08555 (COesterase domain-containing protein); WR25_12987 (Carboxylic ester hydrolase); WR25_20951 (Carboxylic ester hydrolase); WR25_25914 (Uncharacterized protein); WR25_25913 (Uncharacterized protein); WR25_25915 (Uncharacterized protein); WR25_20286 (Uncharacterized protein); WR25_20285 (Uncharacterized protein); WR25_09601 (Carboxylic ester hydrolase); WR25_15994 (Carboxylic ester hydrolase); WR25_05327 (Uncharacterized protein) -> Carboxylesterase, type B, and Neurexins and neuroligins
WR25_07210 (COesterase domain-containing protein); WR25_09512 (Carboxylic ester hydrolase); WR25_15701 (Carboxylic ester hydrolase); WR25_23700 (Carboxylic ester hydrolase); WR25_23880 (COesterase domain-containing protein); WR25_13504 (Carboxylic ester hydrolase); WR25_15291 (Uncharacterized protein); WR25_14325 (COesterase domain-containing protein); WR25_11712 (COesterase domain-containing protein); WR25_20890 (COesterase domain-containing protein); WR25_14027 (COesterase domain-containing protein); WR25_03341 (COesterase domain-containing protein); WR25_12857 (Uncharacterized protein); WR25_17173 (Carboxylic ester hydrolase); WR25_17174 (Carboxylic ester hydrolase); WR25_16440 (Uncharacterized protein); WR25_24272 (Carboxylic ester hydrolase); WR25_10686 (Uncharacterized protein); WR25_24273 (Carboxylic ester hydrolase); WR25_08555 (COesterase domain-containing protein); WR25_12987 (Carboxylic ester hydrolase); WR25_20951 (Carboxylic ester hydrolase); WR25_25913 (Uncharacterized protein); WR25_25915 (Uncharacterized protein); WR25_20285 (Uncharacterized protein); WR25_09601 (Carboxylic ester hydrolase); WR25_05327 (Uncharacterized protein) -> Carboxylesterase, type B, and Laminin G domain
WR25_07210 (COesterase domain-containing protein); WR25_09512 (Carboxylic ester hydrolase); WR25_15701 (Carboxylic ester hydrolase); WR25_23700 (Carboxylic ester hydrolase); WR25_13504 (Carboxylic ester hydrolase); WR25_15291 (Uncharacterized protein); WR25_14325 (COesterase domain-containing protein); WR25_11712 (COesterase domain-containing protein); WR25_20890 (COesterase domain-containing protein); WR25_14027 (COesterase domain-containing protein); WR25_03341 (COesterase domain-containing protein); WR25_17173 (Carboxylic ester hydrolase); WR25_17174 (Carboxylic ester hydrolase); WR25_16440 (Uncharacterized protein); WR25_24272 (Carboxylic ester hydrolase); WR25_10686 (Uncharacterized protein); WR25_24273 (Carboxylic ester hydrolase); WR25_08555 (COesterase domain-containing protein); WR25_20951 (Carboxylic ester hydrolase); WR25_25913 (Uncharacterized protein); WR25_25915 (Uncharacterized protein); WR25_09601 (Carboxylic ester hydrolase) -> Mixed, incl. Cholinesterase, and Postsynapse assembly
WR25_07210 (COesterase domain-containing protein); WR25_09512 (Carboxylic ester hydrolase); WR25_13504 (Carboxylic ester hydrolase); WR25_15291 (Uncharacterized protein); WR25_14325 (COesterase domain-containing protein); WR25_11712 (COesterase domain-containing protein); WR25_20890 (COesterase domain-containing protein); WR25_14027 (COesterase domain-containing protein); WR25_17173 (Carboxylic ester hydrolase); WR25_24272 (Carboxylic ester hydrolase); WR25_10686 (Uncharacterized protein); WR25_24273 (Carboxylic ester hydrolase); WR25_08555 (COesterase domain-containing protein); WR25_20951 (Carboxylic ester hydrolase); WR25_25913 (Uncharacterized protein); WR25_25915 (Uncharacterized protein); WR25_09601 (Carboxylic ester hydrolase) -> Mixed, incl. Cholinesterase, and Postsynapse assembly
WR25_09512 (Carboxylic ester hydrolase); WR25_13504 (Carboxylic ester hydrolase); WR25_17173 (Carboxylic ester hydrolase); WR25_24272 (Carboxylic ester hydrolase); WR25_08555 (COesterase domain-containing protein); WR25_09601 (Carboxylic ester hydrolase) -> Cholinesterase
WR25_07210 (COesterase domain-containing protein); WR25_11712 (COesterase domain-containing protein); WR25_20890 (COesterase domain-containing protein); WR25_14027 (COesterase domain-containing protein); WR25_10686 (Uncharacterized protein); WR25_25913 (Uncharacterized protein) -> Postsynapse assembly, and Regulation of receptor clustering
WR25_15701 (Carboxylic ester hydrolase); WR25_23700 (Carboxylic ester hydrolase); WR25_03341 (COesterase domain-containing protein); WR25_17174 (Carboxylic ester hydrolase); WR25_16440 (Uncharacterized protein) -> Mixed, incl. Cystatin domain, and Laminin G domain
WR25_21255 (Uncharacterized protein); WR25_17400 (Uncharacterized protein); WR25_05636 (Carboxylic ester hydrolase); WR25_17025 (Uncharacterized protein); WR25_26228 (Uncharacterized protein); WR25_06334 (Uncharacterized protein); WR25_15584 (COesterase domain-containing protein) -> Animal haem peroxidase, and Alpha/beta hydrolase fold
WR25_20693 (Uncharacterized protein); WR25_17450 (Peptidase_M28 domain-containing protein); WR25_00687 (Aminopeptidase); WR25_00688 (Uncharacterized protein); WR25_00686 (Uncharacterized protein); WR25_24593 (Aminopeptidase); WR25_24585 (Peptidase_M28 domain-containing protein); WR25_21745 (Uncharacterized protein); WR25_24551 (Peptidase_M28 domain-containing protein); WR25_05612 (Aminopeptidase); WR25_01487 (Aminopeptidase); WR25_01653 (Peptidase_M1 domain-containing protein); WR25_01668 (Uncharacterized protein); WR25_26267 (PA domain-containing protein); WR25_26268 (Uncharacterized protein); WR25_12284 (Leuk-A4-hydro_C domain-containing protein); WR25_04198 (Uncharacterized protein); WR25_17622 (Uncharacterized protein); WR25_16097 (SERPIN domain-containing protein); WR25_17985 (DUF3458_C domain-containing protein); WR25_06712 (TFR_dimer domain-containing protein); WR25_02972 (Uncharacterized protein); WR25_04628 (Peptidase_M28 domain-containing protein); WR25_27303 (Peptidase_M1 domain-containing protein); WR25_02078 (Peptidase_M28 domain-containing protein); WR25_09693 (Uncharacterized protein); WR25_07333 (Peptidase_M28 domain-containing protein); WR25_05296 (Peptidase_M1 domain-containing protein); WR25_04679 (Uncharacterized protein); WR25_23336 (Uncharacterized protein); WR25_01442 (TFR_dimer domain-containing protein); WR25_08963 (Uncharacterized protein); WR25_17617 (Leuk-A4-hydro_C domain-containing protein); WR25_15162 (Aminopeptidase); WR25_14135 (Peptidase_M1 domain-containing protein); WR25_01588 (Peptidase_M28 domain-containing protein); WR25_26055 (Uncharacterized protein); WR25_21350 (Uncharacterized protein); WR25_10988 (ERAP1_C domain-containing protein); WR25_19987 (Uncharacterized protein); WR25_16605 (Uncharacterized protein); WR25_22644 (Peptidase_M1 domain-containing protein); WR25_22643 (Uncharacterized protein); WR25_16113 (Uncharacterized protein); WR25_25116 (Peptidase_M1 domain-containing protein); WR25_12247 (PA domain-containing protein); WR25_12246 (Uncharacterized protein); WR25_04444 (Peptidase_M28 domain-containing protein); WR25_07007 (Peptidase_M1 domain-containing protein); WR25_07006 (Leuk-A4-hydro_C domain-containing protein); WR25_07008 (Uncharacterized protein); WR25_25091 (Uncharacterized protein); WR25_25090 (Leuk-A4-hydro_C domain-containing protein); WR25_27321 (Uncharacterized protein); WR25_27125 (Uncharacterized protein); WR25_25582 (Peptidase_M28 domain-containing protein); WR25_18994 (Peptidase_M28 domain-containing protein) -> Metalloexopeptidase activity, and Biosynthesis of protectins
WR25_20693 (Uncharacterized protein); WR25_17450 (Peptidase_M28 domain-containing protein); WR25_00687 (Aminopeptidase); WR25_00688 (Uncharacterized protein); WR25_24593 (Aminopeptidase); WR25_24585 (Peptidase_M28 domain-containing protein); WR25_21745 (Uncharacterized protein); WR25_24551 (Peptidase_M28 domain-containing protein); WR25_05612 (Aminopeptidase); WR25_01487 (Aminopeptidase); WR25_01653 (Peptidase_M1 domain-containing protein); WR25_01668 (Uncharacterized protein); WR25_26267 (PA domain-containing protein); WR25_26268 (Uncharacterized protein); WR25_12284 (Leuk-A4-hydro_C domain-containing protein); WR25_04198 (Uncharacterized protein); WR25_17622 (Uncharacterized protein); WR25_16097 (SERPIN domain-containing protein); WR25_17985 (DUF3458_C domain-containing protein); WR25_06712 (TFR_dimer domain-containing protein); WR25_04628 (Peptidase_M28 domain-containing protein); WR25_27303 (Peptidase_M1 domain-containing protein); WR25_02078 (Peptidase_M28 domain-containing protein); WR25_09693 (Uncharacterized protein); WR25_07333 (Peptidase_M28 domain-containing protein); WR25_05296 (Peptidase_M1 domain-containing protein); WR25_01442 (TFR_dimer domain-containing protein); WR25_08963 (Uncharacterized protein); WR25_17617 (Leuk-A4-hydro_C domain-containing protein); WR25_15162 (Aminopeptidase); WR25_14135 (Peptidase_M1 domain-containing protein); WR25_01588 (Peptidase_M28 domain-containing protein); WR25_21350 (Uncharacterized protein); WR25_10988 (ERAP1_C domain-containing protein); WR25_19987 (Uncharacterized protein); WR25_16605 (Uncharacterized protein); WR25_22644 (Peptidase_M1 domain-containing protein); WR25_22643 (Uncharacterized protein); WR25_16113 (Uncharacterized protein); WR25_25116 (Peptidase_M1 domain-containing protein); WR25_12247 (PA domain-containing protein); WR25_12246 (Uncharacterized protein); WR25_04444 (Peptidase_M28 domain-containing protein); WR25_07007 (Peptidase_M1 domain-containing protein); WR25_07006 (Leuk-A4-hydro_C domain-containing protein); WR25_07008 (Uncharacterized protein); WR25_25091 (Uncharacterized protein); WR25_25090 (Leuk-A4-hydro_C domain-containing protein); WR25_27321 (Uncharacterized protein); WR25_27125 (Uncharacterized protein); WR25_25582 (Peptidase_M28 domain-containing protein); WR25_18994 (Peptidase_M28 domain-containing protein) -> Peptidase M1, alanine aminopeptidase/leukotriene A4 hydrolase, and Peptidase M28
WR25_20693 (Uncharacterized protein); WR25_17450 (Peptidase_M28 domain-containing protein); WR25_00687 (Aminopeptidase); WR25_00688 (Uncharacterized protein); WR25_24593 (Aminopeptidase); WR25_24585 (Peptidase_M28 domain-containing protein); WR25_21745 (Uncharacterized protein); WR25_24551 (Peptidase_M28 domain-containing protein); WR25_05612 (Aminopeptidase); WR25_01487 (Aminopeptidase); WR25_01653 (Peptidase_M1 domain-containing protein); WR25_01668 (Uncharacterized protein); WR25_26267 (PA domain-containing protein); WR25_26268 (Uncharacterized protein); WR25_12284 (Leuk-A4-hydro_C domain-containing protein); WR25_04198 (Uncharacterized protein); WR25_17622 (Uncharacterized protein); WR25_16097 (SERPIN domain-containing protein); WR25_06712 (TFR_dimer domain-containing protein); WR25_04628 (Peptidase_M28 domain-containing protein); WR25_27303 (Peptidase_M1 domain-containing protein); WR25_02078 (Peptidase_M28 domain-containing protein); WR25_09693 (Uncharacterized protein); WR25_07333 (Peptidase_M28 domain-containing protein); WR25_05296 (Peptidase_M1 domain-containing protein); WR25_01442 (TFR_dimer domain-containing protein); WR25_17617 (Leuk-A4-hydro_C domain-containing protein); WR25_14135 (Peptidase_M1 domain-containing protein); WR25_21350 (Uncharacterized protein); WR25_10988 (ERAP1_C domain-containing protein); WR25_19987 (Uncharacterized protein); WR25_16605 (Uncharacterized protein); WR25_22644 (Peptidase_M1 domain-containing protein); WR25_22643 (Uncharacterized protein); WR25_16113 (Uncharacterized protein); WR25_25116 (Peptidase_M1 domain-containing protein); WR25_12247 (PA domain-containing protein); WR25_12246 (Uncharacterized protein); WR25_04444 (Peptidase_M28 domain-containing protein); WR25_07007 (Peptidase_M1 domain-containing protein); WR25_07006 (Leuk-A4-hydro_C domain-containing protein); WR25_07008 (Uncharacterized protein); WR25_25091 (Uncharacterized protein); WR25_25090 (Leuk-A4-hydro_C domain-containing protein); WR25_27125 (Uncharacterized protein); WR25_25582 (Peptidase_M28 domain-containing protein); WR25_18994 (Peptidase_M28 domain-containing protein) -> Aminopeptidase N-like , N-terminal domain, and Peptidase M28
WR25_17450 (Peptidase_M28 domain-containing protein); WR25_00687 (Aminopeptidase); WR25_24593 (Aminopeptidase); WR25_24585 (Peptidase_M28 domain-containing protein); WR25_24551 (Peptidase_M28 domain-containing protein); WR25_05612 (Aminopeptidase); WR25_01487 (Aminopeptidase); WR25_01653 (Peptidase_M1 domain-containing protein); WR25_01668 (Uncharacterized protein); WR25_26267 (PA domain-containing protein); WR25_26268 (Uncharacterized protein); WR25_12284 (Leuk-A4-hydro_C domain-containing protein); WR25_16097 (SERPIN domain-containing protein); WR25_06712 (TFR_dimer domain-containing protein); WR25_04628 (Peptidase_M28 domain-containing protein); WR25_27303 (Peptidase_M1 domain-containing protein); WR25_09693 (Uncharacterized protein); WR25_07333 (Peptidase_M28 domain-containing protein); WR25_05296 (Peptidase_M1 domain-containing protein); WR25_17617 (Leuk-A4-hydro_C domain-containing protein); WR25_14135 (Peptidase_M1 domain-containing protein); WR25_16605 (Uncharacterized protein); WR25_22644 (Peptidase_M1 domain-containing protein); WR25_22643 (Uncharacterized protein); WR25_16113 (Uncharacterized protein); WR25_25116 (Peptidase_M1 domain-containing protein); WR25_12247 (PA domain-containing protein); WR25_12246 (Uncharacterized protein); WR25_04444 (Peptidase_M28 domain-containing protein); WR25_07007 (Peptidase_M1 domain-containing protein); WR25_07006 (Leuk-A4-hydro_C domain-containing protein); WR25_07008 (Uncharacterized protein); WR25_25091 (Uncharacterized protein); WR25_25090 (Leuk-A4-hydro_C domain-containing protein); WR25_27125 (Uncharacterized protein); WR25_18994 (Peptidase_M28 domain-containing protein) -> Peptidase M1, alanine aminopeptidase/leukotriene A4 hydrolase, and Peptidase M28
WR25_17450 (Peptidase_M28 domain-containing protein); WR25_00687 (Aminopeptidase); WR25_24593 (Aminopeptidase); WR25_24551 (Peptidase_M28 domain-containing protein); WR25_05612 (Aminopeptidase); WR25_01487 (Aminopeptidase); WR25_26267 (PA domain-containing protein); WR25_26268 (Uncharacterized protein); WR25_06712 (TFR_dimer domain-containing protein); WR25_04628 (Peptidase_M28 domain-containing protein); WR25_27303 (Peptidase_M1 domain-containing protein); WR25_09693 (Uncharacterized protein); WR25_05296 (Peptidase_M1 domain-containing protein); WR25_14135 (Peptidase_M1 domain-containing protein); WR25_16605 (Uncharacterized protein); WR25_22644 (Peptidase_M1 domain-containing protein); WR25_22643 (Uncharacterized protein); WR25_16113 (Uncharacterized protein); WR25_25116 (Peptidase_M1 domain-containing protein); WR25_12247 (PA domain-containing protein); WR25_12246 (Uncharacterized protein); WR25_27125 (Uncharacterized protein); WR25_18994 (Peptidase_M28 domain-containing protein) -> Peptidase M1, membrane alanine aminopeptidase, and Glutamate carboxypeptidase 2-like
WR25_00687 (Aminopeptidase); WR25_24593 (Aminopeptidase); WR25_24551 (Peptidase_M28 domain-containing protein); WR25_05612 (Aminopeptidase); WR25_26267 (PA domain-containing protein); WR25_26268 (Uncharacterized protein); WR25_06712 (TFR_dimer domain-containing protein); WR25_04628 (Peptidase_M28 domain-containing protein); WR25_27303 (Peptidase_M1 domain-containing protein); WR25_14135 (Peptidase_M1 domain-containing protein); WR25_22644 (Peptidase_M1 domain-containing protein); WR25_22643 (Uncharacterized protein); WR25_16113 (Uncharacterized protein); WR25_25116 (Peptidase_M1 domain-containing protein); WR25_12247 (PA domain-containing protein); WR25_12246 (Uncharacterized protein); WR25_27125 (Uncharacterized protein) -> Regulation of meiotic cell cycle process involved in oocyte maturation, and Glutamate carboxypeptidase 2-like
WR25_24593 (Aminopeptidase); WR25_24551 (Peptidase_M28 domain-containing protein); WR25_26267 (PA domain-containing protein); WR25_26268 (Uncharacterized protein); WR25_06712 (TFR_dimer domain-containing protein); WR25_27303 (Peptidase_M1 domain-containing protein); WR25_14135 (Peptidase_M1 domain-containing protein); WR25_22644 (Peptidase_M1 domain-containing protein); WR25_16113 (Uncharacterized protein); WR25_25116 (Peptidase_M1 domain-containing protein); WR25_27125 (Uncharacterized protein) -> Regulation of meiotic cell cycle process involved in oocyte maturation, and Glutamate carboxypeptidase 2-like
WR25_26267 (PA domain-containing protein); WR25_26268 (Uncharacterized protein); WR25_27303 (Peptidase_M1 domain-containing protein); WR25_25116 (Peptidase_M1 domain-containing protein); WR25_27125 (Uncharacterized protein) -> Regulation of meiotic cell cycle process involved in oocyte maturation, and PA domain superfamily
WR25_25471 (Uncharacterized protein); WR25_24800 (Annexin); WR25_25172 (Uncharacterized protein); WR25_22090 (Uncharacterized protein); WR25_25566 (Uncharacterized protein) -> Mixed, incl. Nitrate metabolic process, and Calcium/phospholipid-binding
WR25_24585 (Peptidase_M28 domain-containing protein); WR25_12284 (Leuk-A4-hydro_C domain-containing protein); WR25_16097 (SERPIN domain-containing protein); WR25_07333 (Peptidase_M28 domain-containing protein); WR25_17617 (Leuk-A4-hydro_C domain-containing protein); WR25_04444 (Peptidase_M28 domain-containing protein); WR25_07007 (Peptidase_M1 domain-containing protein); WR25_07006 (Leuk-A4-hydro_C domain-containing protein); WR25_07008 (Uncharacterized protein); WR25_25091 (Uncharacterized protein); WR25_25090 (Leuk-A4-hydro_C domain-containing protein) -> Biosynthesis of protectins, and Peptidase M28 family
WR25_24585 (Peptidase_M28 domain-containing protein); WR25_07333 (Peptidase_M28 domain-containing protein); WR25_17617 (Leuk-A4-hydro_C domain-containing protein); WR25_07007 (Peptidase_M1 domain-containing protein); WR25_25091 (Uncharacterized protein); WR25_25090 (Leuk-A4-hydro_C domain-containing protein) -> Biosynthesis of protectins, and Peptidase M28 family
WR25_00688 (Uncharacterized protein); WR25_04198 (Uncharacterized protein); WR25_02078 (Peptidase_M28 domain-containing protein); WR25_01442 (TFR_dimer domain-containing protein); WR25_10988 (ERAP1_C domain-containing protein) -> Mixed, incl. Transferrin receptor-like dimerisation domain, and Peptidase M28 family
WR25_00686 (Uncharacterized protein); WR25_02972 (Uncharacterized protein); WR25_04679 (Uncharacterized protein); WR25_23336 (Uncharacterized protein); WR25_26055 (Uncharacterized protein) -> Mixed, incl. PET domain, and Peptidase M28 family
WR25_07767 (Uncharacterized protein); WR25_25675 (Ppx-GppA domain-containing protein); WR25_06425 (Uncharacterized protein); WR25_23010 (Beta-lactamase domain-containing protein); WR25_14682 (MFS domain-containing protein) -> Mixed, incl. Monobactam biosynthesis, and Bacterial exopeptidase dimerisation domain
WR25_03943 (EHN domain-containing protein); WR25_13391 (Uncharacterized protein); WR25_04700 (Uncharacterized protein); WR25_26108 (Uncharacterized protein); WR25_03525 (Uncharacterized protein); WR25_11151 (Uncharacterized protein); WR25_25038 (Uncharacterized protein); WR25_26760 (Glutathione S-transferase kappa); WR25_17333 (Uncharacterized protein); WR25_12397 (Uncharacterized protein); WR25_17332 (Uncharacterized protein); WR25_22598 (Uncharacterized protein); WR25_01438 (Glutathione peroxidase); WR25_04146 (Uncharacterized protein); WR25_04147 (Uncharacterized protein); WR25_00842 (Uncharacterized protein); WR25_00841 (Uncharacterized protein); WR25_12300 (Uncharacterized protein); WR25_12304 (Uncharacterized protein); WR25_12301 (Uncharacterized protein); WR25_12310 (Uncharacterized protein); WR25_12313 (Uncharacterized protein); WR25_12291 (Uncharacterized protein); WR25_12314 (Uncharacterized protein); WR25_25579 (Thioredoxin domain-containing protein); WR25_24023 (Glutathione peroxidase); WR25_06707 (Uncharacterized protein); WR25_12001 (DSBA domain-containing protein); WR25_02100 (GST N-terminal domain-containing protein); WR25_02101 (Uncharacterized protein); WR25_07266 (Uncharacterized protein); WR25_18558 (Thioredoxin domain-containing protein); WR25_11661 (Uncharacterized protein); WR25_14314 (Glutathione reductase); WR25_24822 (Uncharacterized protein); WR25_03914 (Uncharacterized protein); WR25_24832 (Uncharacterized protein); WR25_24833 (Uncharacterized protein); WR25_14693 (Uncharacterized protein); WR25_24751 (Uncharacterized protein); WR25_02182 (Uncharacterized protein); WR25_04761 (Uncharacterized protein); WR25_19736 (Uncharacterized protein); WR25_17373 (Glutathione peroxidase); WR25_23527 (Uncharacterized protein); WR25_25892 (Uncharacterized protein); WR25_03151 (Uncharacterized protein); WR25_17704 (Uncharacterized protein); WR25_27246 (Uncharacterized protein); WR25_24457 (DSBA domain-containing protein); WR25_14221 (Uncharacterized protein); WR25_21841 (Uncharacterized protein); WR25_13265 (Uncharacterized protein); WR25_12191 (Uncharacterized protein) -> Glutathione metabolic process
WR25_03943 (EHN domain-containing protein); WR25_13391 (Uncharacterized protein); WR25_04700 (Uncharacterized protein); WR25_26108 (Uncharacterized protein); WR25_03525 (Uncharacterized protein); WR25_11151 (Uncharacterized protein); WR25_25038 (Uncharacterized protein); WR25_26760 (Glutathione S-transferase kappa); WR25_17333 (Uncharacterized protein); WR25_12397 (Uncharacterized protein); WR25_17332 (Uncharacterized protein); WR25_22598 (Uncharacterized protein); WR25_01438 (Glutathione peroxidase); WR25_04146 (Uncharacterized protein); WR25_00842 (Uncharacterized protein); WR25_00841 (Uncharacterized protein); WR25_12300 (Uncharacterized protein); WR25_12304 (Uncharacterized protein); WR25_12301 (Uncharacterized protein); WR25_12291 (Uncharacterized protein); WR25_25579 (Thioredoxin domain-containing protein); WR25_24023 (Glutathione peroxidase); WR25_06707 (Uncharacterized protein); WR25_12001 (DSBA domain-containing protein); WR25_02100 (GST N-terminal domain-containing protein); WR25_02101 (Uncharacterized protein); WR25_07266 (Uncharacterized protein); WR25_18558 (Thioredoxin domain-containing protein); WR25_11661 (Uncharacterized protein); WR25_14314 (Glutathione reductase); WR25_24822 (Uncharacterized protein); WR25_03914 (Uncharacterized protein); WR25_24833 (Uncharacterized protein); WR25_14693 (Uncharacterized protein); WR25_24751 (Uncharacterized protein); WR25_02182 (Uncharacterized protein); WR25_04761 (Uncharacterized protein); WR25_19736 (Uncharacterized protein); WR25_17373 (Glutathione peroxidase); WR25_23527 (Uncharacterized protein); WR25_25892 (Uncharacterized protein); WR25_03151 (Uncharacterized protein); WR25_17704 (Uncharacterized protein); WR25_27246 (Uncharacterized protein); WR25_24457 (DSBA domain-containing protein); WR25_14221 (Uncharacterized protein); WR25_21841 (Uncharacterized protein); WR25_13265 (Uncharacterized protein); WR25_12191 (Uncharacterized protein) -> Glutathione metabolic process
